DTDP-L-rhamnose biosynthesis in Pedobacter nutrimenti

Class: Carbohydrate biosynthesis. Proteins placed by automatic annotation (unreviewed entries).

Member: dTDP-4-dehydrorhamnose 3,5-epimerase (EC 5.1.3.13). Genes: B0O44_102653 (A0A318UL44)
  dTDP-4-dehydro-6-deoxy-alpha-D-glucose = dTDP-4-dehydro-beta-L-rhamnose [RHEA:16969]
Member: dTDP-4-dehydrorhamnose reductase (EC 1.1.1.133). Genes: B0O44_104313 (A0A318UCI4), B0O44_10214 (A0A318UN14)
  dTDP-beta-L-rhamnose + NADP(+) = dTDP-4-dehydro-beta-L-rhamnose + NADPH + H(+) [RHEA:21796]
